Organism: Pigmentiphaga aceris. Proteins placed by automatic annotation (unreviewed entries).

Sub-pathway: glycine from L-serine
Step 1 of 1: glycine hydroxymethyltransferase (EC 2.1.2.1). Genes: glyA (FXN63_04080, A0A5C0ASU6)
  (6R)-5,10-methylene-5,6,7,8-tetrahydrofolate + glycine + H2O = (6S)-5,6,7,8-tetrahydrofolate + L-serine [RHEA:15481]

Pathway: glycine biosynthesis (amino-acid biosynthesis) in Pigmentiphaga aceris.
